L-valine biosynthesis in Corynebacterium pseudogenitalium ATCC 33035

Class: Amino-acid biosynthesis. Proteins placed by automatic annotation (unreviewed entries).

Sub-pathway: L-valine from pyruvate
Step 1 of 4: acetolactate synthase (EC 2.2.1.6). Genes: ilvN (HMPREF0305_11317, E2S465), ilvB (HMPREF0305_11318, E2S466)
  2 pyruvate + H(+) = (2S)-2-acetolactate + CO2 [RHEA:25249]
Step 2 of 4: ketol-acid reductoisomerase (NADP(+)) (EC 1.1.1.86); ketol-acid reductoisomerase [NAD(P)(+)] (EC 1.1.1.383). Genes: ilvC (HMPREF0305_11316, E2S464)
  (2R)-2,3-dihydroxy-3-methylbutanoate + NADP(+) = (2S)-2-acetolactate + NADPH + H(+) [RHEA:22068]
  (2R,3R)-2,3-dihydroxy-3-methylpentanoate + NADP(+) = (S)-2-ethyl-2-hydroxy-3-oxobutanoate + NADPH + H(+) [RHEA:13493]
Step 3 of 4: dihydroxy-acid dehydratase (EC 4.2.1.9). Genes: ilvD (HMPREF0305_11321, E2S469)
  (2R)-2,3-dihydroxy-3-methylbutanoate = 3-methyl-2-oxobutanoate + H2O [RHEA:24809]
  (2R,3R)-2,3-dihydroxy-3-methylpentanoate = (S)-3-methyl-2-oxopentanoate + H2O [RHEA:27694]
Step 4 of 4: branched-chain-amino-acid transaminase (EC 2.6.1.42). Genes: ilvE (HMPREF0305_12251, E2S6U9)
  L-isoleucine + 2-oxoglutarate = (S)-3-methyl-2-oxopentanoate + L-glutamate [RHEA:24801]
  L-valine + 2-oxoglutarate = 3-methyl-2-oxobutanoate + L-glutamate [RHEA:24813]
  L-leucine + 2-oxoglutarate = 4-methyl-2-oxopentanoate + L-glutamate [RHEA:18321]
